Pathway: Ascorbate and aldarate metabolism - Gossypium hirsutum (upland cotton)
KEGG pathway ghi00053
Organism: Gossypium hirsutum (upland cotton) (Eukaryotes > Plants > Eudicots > Mallow family)
The steps and any description are KEGG's general ones. This genome's genes are matched to them by orthology.
Class: Metabolism > Carbohydrate metabolism

Ascorbate biosynthesis, plants, fructose-6P => ascorbate (module M00114, complete in this genome):
Step 1: D-Fructose 6-phosphate => D-Mannose 6-phosphate. D-Mannose 6-phosphate <=> D-Fructose 6-phosphate (R00772, EC 5.3.1.8). Catalysed by mannose-6-phosphate isomerase: 107912733, 107916682, 107935810, 121224659.
Step 2: D-Mannose 6-phosphate <=> D-Mannose 1-phosphate (R01818, EC 5.4.2.8). Catalysed by phosphomannomutase: 107900900, 107929190, 107934308, 107945654.
Step 3: D-Mannose 1-phosphate => GDP-mannose. GTP + D-Mannose 1-phosphate <=> Diphosphate + GDP-mannose (R00885, EC 2.7.7.13). Catalysed by mannose-1-phosphate guanylyltransferase: 107899333, 107926700, 107948916, 107953544, 107955565, 107958596, 121207808, 121222620.
Step 4: GDP-mannose <=> GDP-L-galactose (R00889, EC 5.1.3.18). Catalysed by GDP-D-mannose 3', 5'-epimerase: 107894853, 107899156, 107936906, 121212442.
Step 5: GDP-L-galactose => beta-L-Galactose 1-phosphate. GDP-L-galactose + D-Mannose 1-phosphate <=> beta-L-Galactose 1-phosphate + GDP-mannose (R07678, EC 2.7.7.69). Catalysed by GDP-L-galactose phosphorylase: 107903465, 107917812, 107919728, 107921993, 107932761, 121225101.
Step 6: beta-L-Galactose 1-phosphate => L-Galactose. beta-L-Galactose 1-phosphate + H2O <=> L-Galactose + Orthophosphate (R07674, EC 3.1.3.93). Catalysed by inositol-phosphate phosphatase / L-galactose 1-phosphate phosphatase: 107905686, 107925171, 107930396; inositol-phosphate phosphatase / L-galactose 1-phosphate phosphatase / histidinol-phosphatase: 107908803, 107927829.
Step 7: L-Galactose => L-Galactono-1,4-lactone. L-Galactose + NAD+ <=> L-Galactono-1,4-lactone + NADH + H+ (R07675, EC 1.1.1.316). Catalysed by L-galactose dehydrogenase: 107932176, 107945119.
Step 8: L-Galactono-1,4-lactone => Ascorbate. L-Galactono-1,4-lactone + 2 Ferricytochrome c <=> Ascorbate + 2 Ferrocytochrome c + 2 H+ (R00640, EC 1.3.2.3). Catalysed by L-galactono-1,4-lactone dehydrogenase: 107925893, 107942591.

UDP-GlcA biosynthesis, myo-inositol => GlcA => UDP-GlcA (module M00994, complete in this genome):
Step 1: myo-Inositol => D-Glucuronate. myo-Inositol + Oxygen <=> D-Glucuronate + H2O (R01184, EC 1.13.99.1). Catalysed by inositol oxygenase: 107901146, 107906127, 107916332, 107939761, 107942200, 107944854, 107946835, 107962696, 121229363.
Step 2: D-Glucuronate <=> D-Glucuronate 1-phosphate. ATP + D-Glucuronate <=> ADP + D-Glucuronate 1-phosphate (R01476, EC 2.7.1.43). Catalysed by glucuronokinase: 107892133, 107892244.
Step 3: D-Glucuronate 1-phosphate => UDP-glucuronate. UTP + D-Glucuronate 1-phosphate <=> Diphosphate + UDP-glucuronate (R01381, EC 2.7.7.64). Catalysed by UDP-sugar pyrophosphorylase: 107897588, 107938693, 107939552, 107949516.

UDP-GlcA/GalA biosynthesis, UDP-Glc => UDP-GlcA => UDP-GalA (module M00999, complete in this genome):
Step 1: UDP-glucose => UDP-glucuronate. UDP-glucose + H2O + 2 NAD+ <=> UDP-glucuronate + 2 NADH + 2 H+ (R00286, EC 1.1.1.22). Catalysed by UDPglucose 6-dehydrogenase: 107887357, 107893665, 107910136, 107911831, 107918803, 107920024, 107923962, 107924458, 107943824, 107945457, 107946386, 107947049, 107953472.
Step 2: UDP-glucuronate <=> UDP-D-galacturonate (R01385, EC 5.1.3.6). Catalysed by UDP-glucuronate 4-epimerase: 107895119, 107899686, 107900845, 107909188, 107911908, 107913308, 107914735, 107915118, 107922656, 107928291, 107930461, 107931294, 107934463, 107939142, 107941752, 107952898, 107954573, 107957136, 121219837.

Further reactions:
- D-Glucuronate <=> L-Gulonate. L-Gulonate + NADP+ <=> D-Glucuronate + NADPH + H+ (R01481, EC 1.1.1.2). Catalysed by alcohol dehydrogenase (NADP+): 107887466, 107888723, 107888724, 107889639, 107892865, 107898840, 107899336, 107899337, 107899341, 107899342, 107909982, 107910674, 107938746, 107940476, 107940477, 107946322, 107948914, 107948915, 107959341, 121209557.
- L-Gulono-1,4-lactone => L-xylo-Hexulonolactone. L-Gulono-1,4-lactone + Oxygen <=> L-xylo-Hexulonolactone + Hydrogen peroxide (R03184, EC 1.1.3.8). Catalysed by L-gulonolactone oxidase: 107919393, 107923325, 107953839.
- D-Glucuronolactone <=> D-Glucarate. D-Glucuronolactone + NAD+ + 2 H2O <=> D-Glucarate + NADH + H+ (R02957, EC 1.2.1.3). Catalysed by aldehyde dehydrogenase (NAD+): 107901426, 107909433, 107909633, 107910383, 107910577, 107935809, 107936560, 107937161, 107938664, 107943995, 107944576, 107946218, 107952035, 107955587, 107958575, 107959306, 107962530, 121210958, 121211266, 121217621, 121224459; aldehyde dehydrogenase family 7 member A1: 107900603.
- 2,5-Dioxopentanoate <=> 2-Oxoglutarate. 2,5-Dioxopentanoate + NADP+ + H2O <=> 2-Oxoglutarate + NADPH + H+ (R00264, EC 1.2.1.3). Catalysed by aldehyde dehydrogenase (NAD+): 107901426, 107909433, 107909633, 107910383, 107910577, 107935809, 107936560, 107937161, 107938664, 107943995, 107944576, 107946218, 107952035, 107955587, 107958575, 107959306, 107962530, 121210958, 121211266, 121217621, 121224459.
- Ascorbate => Dehydroascorbate. Oxygen + 2 Ascorbate <=> 2 Dehydroascorbate + 2 H2O (R00068, EC 1.10.3.3). Catalysed by L-ascorbate oxidase: 107893726, 107942731, 107942799, 107942800, 107943178, 107962792, 121212625, 121212627, 121212628, 121212629, 121225277, 121225279, 121225280.
- Dehydroascorbate <=> Ascorbate. Dehydroascorbate + 2 Glutathione <=> Glutathione disulfide + Ascorbate (R01108, EC 1.8.5.1). Catalysed by glutathione dehydrogenase/transferase: 107887344, 107897777, 107925966, 107930662, 107953969, 107959887.
- Monodehydroascorbate => Ascorbate. NAD+ + 2 Ascorbate <=> NADH + 2 Monodehydroascorbate + H+ (R00095, EC 1.6.5.4). Catalysed by monodehydroascorbate reductase (NADH): 107888685, 107889553, 107892280, 107895291, 107895776, 107908705, 107915319, 107919983, 107925660, 107928204, 107947063, 107949020.
- Ascorbate => Dehydroascorbate. Ascorbate + 2 Ferricytochrome c <=> Dehydroascorbate + 2 Ferrocytochrome c + 2 H+ (R07679, EC 1.3.2.3). Catalysed by L-galactono-1,4-lactone dehydrogenase: 107925893, 107942591.
- Ascorbate => Monodehydroascorbate. 2 Ascorbate + Hydrogen peroxide <=> 2 Monodehydroascorbate + 2 H2O (R09540, EC 1.11.1.11). Catalysed by L-ascorbate peroxidase: 107898310, 107900057, 107901425, 107906191, 107908653, 107909465, 107916997, 107922467, 107924317, 107927982, 107936563, 107938996, 107942909, 107952958, 107959060, 107961677, 107962527, 107962799, 107962802, 107962803, 121212696, 121229506.
- GDP-mannose <=> GDP-L-gulose (R07672, EC 5.1.3.18). Catalysed by GDP-D-mannose 3', 5'-epimerase: 107894853, 107899156, 107936906, 121212442.
- GDP-L-gulose <=> GDP-L-galactose (R07673, EC 5.1.3.-). Catalysed by GDP-D-mannose 3', 5'-epimerase: 107894853, 107899156, 107936906, 121212442.
- L-Galactonate <=> D-Galacturonate. L-Galactonate + NADP+ <=> D-Galacturonate + NADPH + H+ (R07676, EC 1.1.1.365). Catalysed by D-galacturonate reductase: 107909951, 107948305.

Modules complete in this genome:
- Ascorbate biosynthesis, plants, fructose-6P => ascorbate (M00114)
- UDP-GlcA/GalA biosynthesis, UDP-Glc => UDP-GlcA => UDP-GalA (M00999)
- UDP-GlcA biosynthesis, myo-inositol => GlcA => UDP-GlcA (M00994)
